Organism: Polyporus arcularius HHB13444. Proteins placed by automatic annotation (unreviewed entries).

Other members. Genes: K466DRAFT_482129 (A0A5C3PPS4)

Pathway: L-lysine degradation via saccharopine pathway (amino-acid degradation) in Polyporus arcularius HHB13444.
